MapMan bin: Lipid metabolism > fatty acid biosynthesis > endoplasmic reticulum-localized fatty acid elongase (FAE) system > fatty acid elongation complex > 3-ketoacyl-CoA reductase (KCR)
Species: Oryza alta
Database: MapMan bin assignment (PLAZA 5.0)
Identifier: 5.1.6.1.1
Parent bin: Lipid metabolism > fatty acid biosynthesis > endoplasmic reticulum-localized fatty acid elongase (FAE) system > fatty acid elongation complex

Genes assigned to this bin (12):
GWHGAZTO079839, GWHGAZTO038191, GWHGAZTO070981, GWHGAZTO077698, GWHGAZTO030155, GWHGAZTO063723, GWHGAZTO011656, GWHGAZTO027820, GWHGAZTO038198, GWHGAZTO038197, GWHGAZTO038189, GWHGAZTO019356
